MapMan bin: Protein biosynthesis > organelle machinery > plastidial ribosome > plastidial ribosome-associated proteins > hibernation-promoting factor (PSRP1)
Species: Triticum dicoccoides
Database: MapMan bin assignment (PLAZA 5.0)
Identifier: 17.7.2.3.1
Parent bin: Protein biosynthesis > organelle machinery > plastidial ribosome > plastidial ribosome-associated proteins

Genes assigned to this bin (2):
- TRIDC5BG082550
- TRIDC4AG048490
